Organism: Streptomyces griseoaurantiacus. Proteins placed by automatic annotation (unreviewed entries).

Sub-pathway: (S)-tetrahydrodipicolinate from L-aspartate
Step 1 of 4: aspartate kinase (EC 2.7.2.4). Genes: OHN36_14875 (A0A1G7R932)
  L-aspartate + ATP = 4-phospho-L-aspartate + ADP [RHEA:23776]
Step 4 of 4: 4-hydroxy-tetrahydrodipicolinate reductase (EC 1.17.1.8). Genes: dapB (OHN36_07950, A0A1G7XHG7)
  (S)-2,3,4,5-tetrahydrodipicolinate + NAD(+) + H2O = (2S,4S)-4-hydroxy-2,3,4,5-tetrahydrodipicolinate + NADH + H(+) [RHEA:35323]
  (S)-2,3,4,5-tetrahydrodipicolinate + NADP(+) + H2O = (2S,4S)-4-hydroxy-2,3,4,5-tetrahydrodipicolinate + NADPH + H(+) [RHEA:35331]

Sub-pathway: LL-2,6-diaminopimelate from (S)-tetrahydrodipicolinate (succinylase route)
Step 1 of 3: 2,3,4,5-tetrahydropyridine-2,6-dicarboxylate N-succinyltransferase (EC 2.3.1.117). Genes: dapD (OHN36_25275, A0A1G7V0Z6)
  (S)-2,3,4,5-tetrahydrodipicolinate + succinyl-CoA + H2O = (S)-2-succinylamino-6-oxoheptanedioate + CoA [RHEA:17325]

Pathway: L-lysine biosynthesis via DAP pathway (amino-acid biosynthesis) in Streptomyces griseoaurantiacus.
